KBase model GCF_000152245.2: Transport, Vacuolar
Organism: Eubacterium callanderi
3 reactions and 2 genes.
The model file names no subsystems; reactions are grouped by the subsystem or pathway that their identifiers have in BiGG, VMH, KEGG or MetaCyc, so a group may be only a fragment of its pathway.

1. H2Ot5 (rxn05319_c0)
   H2O [cytosol] -> H2O [extracellular space]

2. GLUt2 (rxn05297_c0)
   L-Glutamate [extracellular space] + H+ [extracellular space] <-> L-Glutamate [cytosol] + H+ [cytosol]
   Genes: ELI_RS03205

3. L-lysine transport out via proton antiport reversible (rxn05305_c0)
   L-Lysine [cytosol] + H+ [extracellular space] <-> L-Lysine [extracellular space] + H+ [cytosol]
   Genes: ELI_RS06365